Organism: Massilia violaceinigra. Proteins placed by automatic annotation (unreviewed entries).

Sub-pathway: L-ectoine from L-aspartate 4-semialdehyde
Step 1 of 3: diaminobutyrate--2-oxoglutarate transaminase (EC 2.6.1.76). Genes: ectB (CR152_05285, A0A2D2DG71)
  L-2,4-diaminobutanoate + 2-oxoglutarate = L-aspartate 4-semialdehyde + L-glutamate [RHEA:11160]

Pathway: ectoine biosynthesis (amine and polyamine biosynthesis) in Massilia violaceinigra.
